Organism: Gimesia fumaroli. Proteins placed by automatic annotation (unreviewed entries).

Sub-pathway: 3-deoxy-D-manno-octulosonate from D-ribulose 5-phosphate
Step 2 of 3: 3-deoxy-8-phosphooctulonate synthase (EC 2.5.1.55). Genes: kdsA (Enr17x_49510, A0A518IIH5)
  D-arabinose 5-phosphate + phosphoenolpyruvate + H2O = 3-deoxy-alpha-D-manno-2-octulosonate-8-phosphate + phosphate [RHEA:14053]

Pathway: 3-deoxy-D-manno-octulosonate biosynthesis (carbohydrate biosynthesis) in Gimesia fumaroli.
